Menaquinone biosynthesis in Paraburkholderia bryophila

Class: Quinol/quinone metabolism. Proteins placed by automatic annotation (unreviewed entries).

Sub-pathway: menaquinol from 1,4-dihydroxy-2-naphthoate
Step 2 of 2: demethylmenaquinone methyltransferase (EC 2.1.1.163); 2-methoxy-6-polyprenyl-1,4-benzoquinol methylase (EC 2.1.1.201). Genes: ubiE (GGD40_002086, A0A7Y9WL45)
  a 2-demethylmenaquinol + S-adenosyl-L-methionine = a menaquinol + S-adenosyl-L-homocysteine + H(+) [RHEA:42640]
  a 2-methoxy-6-(all-trans-polyprenyl)benzene-1,4-diol + S-adenosyl-L-methionine = a 5-methoxy-2-methyl-3-(all-trans-polyprenyl)benzene-1,4-diol + S-adenosyl-L-homocysteine + H(+) [RHEA:28286]

Not placed at a step:
Member: 2-succinyl-5-enolpyruvyl-6-hydroxy-3-cyclohexene-1-carboxylic-acid synthase (EC 2.2.1.9). Genes: menD (GGD40_003994, A0A7Z0B982)
  isochorismate + 2-oxoglutarate + H(+) = 5-enolpyruvoyl-6-hydroxy-2-succinyl-cyclohex-3-ene-1-carboxylate + CO2 [RHEA:25593]
